# Protein homeostasis > ubiquitin-proteasome system > ubiquitin-fold protein conjugation > Cullin-based ubiquitylation complexes > CUL3-BTB E3 ubiquitin ligase complexes > BTB/POZ substrate adaptor activities > substate adaptor (BT)

Organism: Marchantia polymorpha
Source: MapMan bin assignment (PLAZA 5.0)

Genes assigned to this bin (1):
- Mapoly0010s0173

Identifier: 19.2.2.8.2.2.4
Parent bin: Protein homeostasis > ubiquitin-proteasome system > ubiquitin-fold protein conjugation > Cullin-based ubiquitylation complexes > CUL3-BTB E3 ubiquitin ligase complexes > BTB/POZ substrate adaptor activities
